# Androgen and Estrogen Metabolism (SMP0087489, PW088508)

Organism: Caenorhabditis elegans
Category: Metabolite Pathway / Metabolic
Propagated by homology from SMP0000068

## Description
This pathway describes the inactivation and catabolism of male (androgen) and female (estrogen) hormones. Many steroid hormones are transformed by sulfatases, dehydrogenases and glucuronide transferases to enhance their solubility and to facilitate their elimination. Inactivation means to convert an active compound into an inactive compound. Peripheral inactivation, which is inactivation caused by outside enzymes such as liver enzymes for example, is needed to maintain a steady-state level of plasma. This means that if either of these hormones are to be “chemical signals”, their half-life in the bloodstream has to be limited so that a variation in secretion rate can be emulated in the plasma. A large part of inactivation/catabolism occurs in the liver, although a little bit of catabolic activity does happen in the kidneys. Inactive androgens and estrogens are mostly eliminated in the urine. For this to happen, androgen and estrogen need to be converted to compounds that are less hydrophobic so that they are more soluble at higher concentrations. In this pathway, the conversion to a hydrophilic compound is an oxidation of a 17b-hydroxyl group. These hormones are needed for sexual development in both males and females.

## Steps
1. NAD + 17a-Hydroxypregnenolone => NADH + 17-Hydroxyprogesterone + Hydrogen Ion; in Endoplasmic Reticulum Membrane
2. 17-Hydroxyprogesterone => Androstenedione; catalyst: CYtochrome P450 family (cyp-33D1); in Endoplasmic Reticulum Membrane
3. Reduced flavoprotein + Oxygen + Androstenedione => Water + Oxidized flavoprotein + 19-Hydroxyandrost-4-ene-3,17-dione; catalyst: Putative cytochrome P450 CYP13A2 (cyp-13A2); EC 1.14.14.14; in Endoplasmic Reticulum
4. Oxygen + 19-Hydroxyandrost-4-ene-3,17-dione + Reduced flavoprotein => 19-Oxoandrost-4-ene-3,17-dione + 2 Water + Oxidized flavoprotein; catalyst: Putative cytochrome P450 CYP13A2 (cyp-13A2); EC 1.14.14.14; in Cytoplasm
5. Oxygen + 19-Oxoandrost-4-ene-3,17-dione + Reduced flavoprotein => Water + Formic acid + Oxidized flavoprotein + Estrone; catalyst: Putative cytochrome P450 CYP13A2 (cyp-13A2); EC 1.14.14.14; in Cytoplasm
6. Estrone + Phosphoadenosine phosphosulfate => Adenosine 3',5'-diphosphate + Estrone sulfate; catalyst: Estrogen sulfotransferase (ssu-1); EC 2.8.2.4; in Cytoplasm
7. 17a-Hydroxypregnenolone => Dehydroepiandrosterone; catalyst: CYtochrome P450 family (cyp-33D1); in Endoplasmic Reticulum Membrane
8. Dehydroepiandrosterone + NAD => NADH + Androstenedione + Hydrogen Ion; in Endoplasmic Reticulum Membrane
9. Dehydroepiandrosterone + Phosphoadenosine phosphosulfate => Adenosine 3',5'-diphosphate + Dehydroepiandrosterone sulfate; catalyst: Suppressor of Stomatin mutant Uncoordination (ssu-1); EC 2.8.2.2; in Cytoplasm
10. Water + Dehydroepiandrosterone sulfate => Sulfate + Dehydroepiandrosterone; catalyst: SULfatase domain protein (sul-2); EC 3.1.6.2; in Endoplasmic Reticulum Membrane
11. 5b-Dihydrotestosterone + NADP <=> Hydrogen Ion + Testosterone + NADPH; catalyst: Uncharacterized protein (CELE_Y39G8B.1); EC 1.3.1.3; in Cytoplasm
12. Testosterone + Oxygen + Reduced flavoprotein => Water + 19-Hydroxytestosterone + Oxidized flavoprotein; catalyst: Putative cytochrome P450 CYP13A2 (cyp-13A2); EC 1.14.14.14; in Endoplasmic Reticulum Membrane
13. Oxygen + 19-Hydroxytestosterone + Reduced flavoprotein => 2 Water + Oxidized flavoprotein + 19-Oxotestosterone; catalyst: Putative cytochrome P450 CYP13A2 (cyp-13A2); EC 1.14.14.14; in Cytoplasm
14. Oxygen + 19-Oxotestosterone + Reduced flavoprotein => Estradiol + Formic acid + Oxidized flavoprotein; catalyst: Putative cytochrome P450 CYP13A2 (cyp-13A2); EC 1.14.14.14; in Cytoplasm
15. Estradiol + NADP <=> Estrone + NADPH; catalyst: 3 beta-hydroxysteroid dehydrogenase dhs-16 (dhs-16); EC 1.1.1.62; in Cytoplasm
16. Uridine diphosphate glucuronic acid + Estradiol => 17-β-Estradiol-3-glucuronide + Uridine 5'-diphosphate; catalyst: Putative UDP-glucuronosyltransferase ugt-58 (ugt-58); EC 2.4.1.17; in Endoplasmic Reticulum Membrane
17. Testosterone + NAD <=> Androstenedione + Hydrogen Ion + NADH; catalyst: Putative steroid dehydrogenase 1 (stdh-1); EC 1.1.1.64; in Cytoplasm
18. Testosterone => Testosterone glucuronide; catalyst: Putative UDP-glucuronosyltransferase ugt-58 (ugt-58); EC 2.4.1.17; in Endoplasmic Reticulum Membrane
19. Dihydrotestosterone + NADP <=> Testosterone + NADPH + Hydrogen Ion; catalyst: Uncharacterized protein (srdf-2.2); EC 1.3.1.22; in Endoplasmic Reticulum Membrane

## Linked pathways
Steroidogenesis (SMP0000130) via 17-Hydroxyprogesterone, 17a-Hydroxypregnenolone

## Proteins
SULfatase domain protein (sul-2, Q18924); Suppressor of Stomatin mutant Uncoordination (ssu-1, Q9U2Z2); Uncharacterized protein (srdf-2.2, Q20344); Putative cytochrome P450 CYP13A2 (cyp-13A2, Q27518); Putative steroid dehydrogenase 1 (stdh-1, Q17703); Reduced flavoprotein; Oxidized flavoprotein; 3 beta-hydroxysteroid dehydrogenase dhs-16 (dhs-16, O16881); CYtochrome P450 family (cyp-33D1, O45659); Putative UDP-glucuronosyltransferase ugt-58 (ugt-58, Q20086); Uncharacterized protein (CELE_Y39G8B.1, Q9NAI5)

## Metabolites
17-Hydroxyprogesterone; 17-β-Estradiol-3-glucuronide; 17a-Hydroxypregnenolone; 19-Hydroxyandrost-4-ene-3,17-dione; 19-Hydroxytestosterone; 19-Oxoandrost-4-ene-3,17-dione; 19-Oxotestosterone; 5b-Dihydrotestosterone; Adenosine 3',5'-diphosphate; Androstenedione; Dehydroepiandrosterone; Dehydroepiandrosterone sulfate; Dihydrotestosterone; Estradiol; Estrone; Estrone sulfate; Formic acid; Hydrogen Ion; NAD; NADH; NADP; NADPH; Oxygen; Phosphoadenosine phosphosulfate; Sulfate; Testosterone; Testosterone glucuronide; Uridine 5'-diphosphate; Uridine diphosphate glucuronic acid; Water

## References
PMID 9851916, PMID 22505847